Organism: Davidia involucrata
Source: MapMan bin assignment (PLAZA 5.0)

Genes assigned to this bin (3):
- Dinv10620
- Dinv17997
- Dinv23116

MapMan bin: Protein modification > phosphorylation > protein aspartate phosphatase superfamily > FCP phosphatase families > subcluster E phosphatase
Identifier: 18.4.26.1.3
Parent bin: Protein modification > phosphorylation > protein aspartate phosphatase superfamily > FCP phosphatase families
